Synthesis of CL

Organism: Gallus gallus
Source: Reactome R-GGA-1483076; GO: cardiolipin biosynthetic process (GO:0032049)

Inferred computationally, by protein orthology, from the curated human pathway; names of forms and residue numbers follow that pathway's proteins.

PMID: 16678169, 16547353

Part of: Glycerophospholipid biosynthesis

Steps:

Step 1. PG and CDP-DAG are converted to CL by CRLS1
CDP-DAG [mitochondrial inner membrane] + PG [mitochondrial inner membrane] → CL [mitochondrial inner membrane] + CMP [mitochondrial matrix]
Catalysed by: CRLS1 [mitochondrial inner membrane], cardiolipin synthase (CMP-forming) activity (EC 2.7.8.41)
Where:
  CDP-DAG = CDP-diacylglycerol(2-)
  PG = 1,2-diacyl-sn-glycero-3-phospho-(1'-sn-glycerol)(1-)
  CL = cardiolipin
  CMP = cytidine 5'-monophosphate(2-)
PMID: 16678169, 16547353
Follows, from another pathway: PA is converted to CDP-DAG by CDS2 (in Synthesis of PG)

Members (1): CRLS1